Pathway: Dorso-ventral axis formation - Ceratosolen solmsi marchali (fig wasp)
KEGG pathway csol04320
Organism: Ceratosolen solmsi marchali (fig wasp) (Eukaryotes > Animals > Insects > Hymenoptera)
Genes are placed on KEGG's reference pathway by orthology. The organism may not use every step.
Class: Organismal Systems > Development and regeneration

Interactions and regulation (reference wiring, genes placed by orthology):
* aos inhibits Egfr.
* Egfr activates drk.
* Sos binds drk.
* Ras85D binds drk.
* Ras85D activates Raf.
* Raf phosphorylates Dsor1.
* Dsor1 phosphorylates rl/105364284 [ERK].
* rl/105364284 [ERK] phosphorylates 105363018 [ETS1].
* rl/105364284 [ERK] inhibits aop.

Genes:
* Egfr (105367460): LOW QUALITY PROTEIN: epidermal growth factor receptor [K04361; EC 2.7.10.1]
* drk (105362095): protein enhancer of sevenless 2B [K04364]
* Sos (105360242): protein son of sevenless isoform X1 [K03099]
* Ras85D (105367931): ras-like protein 1 [K07827]
* Raf (105368960): raf homolog serine/threonine-protein kinase phl [K04365; EC 2.7.11.1]
* Dsor1 (105367539): dual specificity mitogen-activated protein kinase kinase dSOR1 [K04368; EC 2.7.12.2]
* rl (105364278): mitogen-activated protein kinase 1-like isoform X1 [K04371; EC 2.7.11.24]
* 105364284: mitogen-activated protein kinase 1-like [K04371; EC 2.7.11.24]
* aop (105365615): ets DNA-binding protein pokkuri [K03211]
* 105363018: ETS-like protein pointed, isoform P1 [K02678]
* aos (105363991): protein giant-lens [K02104]
* N (105364250): neurogenic locus Notch protein [K02599]
* egh (105363803): beta-1,4-mannosyltransferase egh [K02359; EC 2.4.1.-]
* brn (105367310): beta-1,3-galactosyltransferase brn isoform X1 [K02175; EC 2.4.1.62, 2.4.1.-]
* 105366860: uncharacterized protein LOC105366860 [K02360]
* orb2 (105367827): cytoplasmic polyadenylation element-binding protein 2 [K02602]
* orb (105362778): cytoplasmic polyadenylation element-binding protein 1 isoform X1 [K02602]
* sqd (105368218): RNA-binding protein squid [K03102]
* 105365704: RNA-binding protein squid-like isoform X1 [K03102]
* 105363937: CUGBP Elav-like family member 1 isoform X1 [K02177]
* spir (105361134): protein spire [K02098]
